RNA processing > pre-mRNA splicing > U6-associated LSm accessory ribonucleoprotein complex > component LSm2
Vaccinium macrocarpon, MapMan bin assignment (PLAZA 5.0)

Identifier: 16.2.3.2
Parent bin: RNA processing > pre-mRNA splicing > U6-associated LSm accessory ribonucleoprotein complex

Genes assigned to this bin (1):
- vmacro14940
